# RNA processing > RNA modification > tRNA methylation > TRM11-TRM112 tRNA guanosine-methyltransferase complex > component TRM11

Organism: Punica granatum
Source: MapMan bin assignment (PLAZA 5.0)

Genes assigned to this bin (1):
- PGR042G3925

Identifier: 16.5.7.5.1
Parent bin: RNA processing > RNA modification > tRNA methylation > TRM11-TRM112 tRNA guanosine-methyltransferase complex
